EMBL GEMs Asticcacaulis taihuensis CGMCC 1 3431: Glycolysis / Gluconeogenesis
Organism: Asticcacaulis taihuensis CGMCC 1 3431
15 reactions and 19 genes.
The model file names no subsystems; reactions are grouped by the subsystem or pathway that their identifiers have in BiGG, VMH, KEGG or MetaCyc, so a group may be only a fragment of its pathway.

reaction | equation | compartment | EC | gene rule | PMID
ALCD2y: Alcohol dehydrogenase (ethanol, NADP) | Ethanol + Nicotinamide adenine dinucleotide phosphate <-> Acetaldehyde + H+ + Nicotinamide adenine dinucleotide phosphate - reduced | cytosol | 1.1.1.1, 1.1.1.184, 1.1.1.2 | WP_090649949.1 | -
ENO: Enolase | D-Glycerate 2-phosphate <-> H2O + Phosphoenolpyruvate | cytosol | 4.2.1.11 | WP_090643207.1 | -
PYK: Pyruvate kinase | ADP + H+ + Phosphoenolpyruvate -> ATP + Pyruvate | cytosol | 2.7.1.40 | WP_090642839.1 or WP_090650263.1 | -
FBA: Fructose-bisphosphate aldolase | D-Fructose 1,6-bisphosphate <-> Dihydroxyacetone phosphate + Glyceraldehyde 3-phosphate | cytosol | 4.1.2.13 | WP_090645823.1 | -
TPI: Triose-phosphate isomerase | Dihydroxyacetone phosphate <-> Glyceraldehyde 3-phosphate | cytosol | 5.3.1.1 | WP_090643226.1 or WP_090645820.1 | -
GAPD: Glyceraldehyde-3-phosphate dehydrogenase | Glyceraldehyde 3-phosphate + Nicotinamide adenine dinucleotide + Phosphate <-> 3-Phospho-D-glyceroyl phosphate + H+ + Nicotinamide adenine dinucleotide - reduced | cytosol | 1.2.1.59 | WP_090645815.1 | -
PGK: Phosphoglycerate kinase | 3-Phospho-D-glycerate + ATP <-> 3-Phospho-D-glyceroyl phosphate + ADP | cytosol | 2.7.2.3 | WP_090645820.1 | -
FBP: Fructose-bisphosphatase | D-Fructose 1,6-bisphosphate + H2O -> D-Fructose 6-phosphate + Phosphate | cytosol | 3.1.3.11 | WP_090643042.1 or WP_090648550.1 | -
PGI: Glucose-6-phosphate isomerase | D-Glucose 6-phosphate <-> D-Fructose 6-phosphate | cytosol | 5.3.1.9 | WP_090650071.1 | -
GCCc: Glycine-cleavage complex | Nicotinamide adenine dinucleotide + Dihydrolipolprotein -> H+ + Nicotinamide adenine dinucleotide - reduced + Lipoylprotein | cytosol | 1.8.1.4 | WP_090646314.1 | -
HEX1: Hexokinase (D-glucose:ATP) | ATP + D-Glucose -> ADP + D-Glucose 6-phosphate + H+ | cytosol | 2.7.1.2 | WP_090645532.1 or WP_090646907.1 or WP_090647311.1 | -
PGM: Phosphoglycerate mutase | D-Glycerate 2-phosphate <-> 3-Phospho-D-glycerate | cytosol | 5.4.2.12 | WP_090647987.1 or WP_090648532.1 or WP_090650349.1 | -
GLCP: Glycogen phosphorylase | Glycogen + Phosphate -> D-Glucose 1-phosphate | cytosol | - | - | -
GLGC: Glucose-1-phosphate adenylyltransferase | ATP + D-Glucose 1-phosphate + H+ -> ADPglucose + Diphosphate | cytosol | 2.7.7.27 | WP_090648427.1 | -
GLCS1: Glycogen synthase (ADPGlc) | ADPglucose -> ADP + Glycogen + H+ | cytosol | 2.4.1.21 | - | -